# Valine, leucine and isoleucine biosynthesis - Sphingomonas nostoxanthinifaciens
KEGG pathway snos00290
Organism: Sphingomonas nostoxanthinifaciens (Prokaryotes > Bacteria > Alphaproteobacteria > Sphingomonas)
The steps and any description are KEGG's general ones. This genome's genes are matched to them by orthology.
Class: Metabolism > Amino acid metabolism

Valine/isoleucine biosynthesis, pyruvate => valine / 2-oxobutanoate => isoleucine (module M00019, complete in this genome):
(1) Pyruvate => (S)-2-Acetolactate. (S)-2-Acetolactate + CO2 <=> 2 Pyruvate (R00226, EC 2.2.1.6). Catalysed by acetolactate synthase I/II/III large subunit: ilvB (K8P63_01065); acetolactate synthase I/III small subunit: ilvN (K8P63_01060).
(2) (S)-2-Acetolactate <=> 3-Hydroxy-3-methyl-2-oxobutanoic acid (R05071, EC 1.1.1.86). Catalysed by ketol-acid reductoisomerase: ilvC (K8P63_01055).
(3) 3-Hydroxy-3-methyl-2-oxobutanoic acid <=> (R)-2,3-Dihydroxy-3-methylbutanoate. (R)-2,3-Dihydroxy-3-methylbutanoate + NADP+ <=> 3-Hydroxy-3-methyl-2-oxobutanoic acid + NADPH + H+ (R04440, EC 1.1.1.86). Catalysed by ketol-acid reductoisomerase: ilvC.
- Alternative to steps 2-3: (S)-2-Acetolactate => (R)-2,3-Dihydroxy-3-methylbutanoate. (R)-2,3-Dihydroxy-3-methylbutanoate + NADP+ <=> (S)-2-Acetolactate + NADPH + H+ (R04439, EC 1.1.1.86). Catalysed by ketol-acid reductoisomerase: ilvC.
(4) (R)-2,3-Dihydroxy-3-methylbutanoate => 3-Methyl-2-oxobutanoic acid. (R)-2,3-Dihydroxy-3-methylbutanoate <=> 3-Methyl-2-oxobutanoic acid + H2O (R04441, EC 4.2.1.9). Catalysed by dihydroxy-acid dehydratase: ilvD (K8P63_15125).
(5) 3-Methyl-2-oxobutanoic acid => L-Valine. L-Valine + 2-Oxoglutarate <=> 3-Methyl-2-oxobutanoic acid + L-Glutamate (R01214, EC 2.6.1.42). Catalysed by branched-chain amino acid aminotransferase: K8P63_18535.
(6) New starting compound: 2-Oxobutanoate => (S)-2-Aceto-2-hydroxybutanoate. Pyruvate + 2-Oxobutanoate <=> (S)-2-Aceto-2-hydroxybutanoate + CO2 (R08648, EC 2.2.1.6). Catalysed by acetolactate synthase I/II/III large subunit: ilvB; acetolactate synthase I/III small subunit: ilvN.
(7) (S)-2-Aceto-2-hydroxybutanoate <=> (R)-3-Hydroxy-3-methyl-2-oxopentanoate (R05069, EC 1.1.1.86). Catalysed by ketol-acid reductoisomerase: ilvC.
(8) (R)-3-Hydroxy-3-methyl-2-oxopentanoate <=> (R)-2,3-Dihydroxy-3-methylpentanoate. (R)-2,3-Dihydroxy-3-methylpentanoate + NADP+ <=> (R)-3-Hydroxy-3-methyl-2-oxopentanoate + NADPH + H+ (R05068, EC 1.1.1.86). Catalysed by ketol-acid reductoisomerase: ilvC.
(9) (R)-2,3-Dihydroxy-3-methylpentanoate => (S)-3-Methyl-2-oxopentanoic acid. (R)-2,3-Dihydroxy-3-methylpentanoate <=> (S)-3-Methyl-2-oxopentanoic acid + H2O (R05070, EC 4.2.1.9). Catalysed by dihydroxy-acid dehydratase: ilvD.
(10) (S)-3-Methyl-2-oxopentanoic acid => L-Isoleucine. L-Isoleucine + 2-Oxoglutarate <=> (S)-3-Methyl-2-oxopentanoic acid + L-Glutamate (R02199, EC 2.6.1.42). Catalysed by branched-chain amino acid aminotransferase: K8P63_18535.

Leucine biosynthesis, 2-oxoisovalerate => 2-oxoisocaproate (module M00432, complete in this genome):
(1) 3-Methyl-2-oxobutanoic acid + Acetyl-CoA => alpha-Isopropylmalate. alpha-Isopropylmalate + CoA <=> Acetyl-CoA + 3-Methyl-2-oxobutanoic acid + H2O (R01213, EC 2.3.3.13). Catalysed by 2-isopropylmalate synthase: leuA (K8P63_04150).
(2) alpha-Isopropylmalate <=> (2R,3S)-3-Isopropylmalate. alpha-Isopropylmalate <=> 2-Isopropylmaleate + H2O (R03968, EC 4.2.1.33). Catalysed by 3-isopropylmalate/(R)-2-methylmalate dehydratase large subunit: leuC (K8P63_13125); 3-isopropylmalate/(R)-2-methylmalate dehydratase small subunit: leuD (K8P63_13120). Then: (2R,3S)-3-Isopropylmalate <=> 2-Isopropylmaleate + H2O (R04001, EC 4.2.1.33). Catalysed by 3-isopropylmalate/(R)-2-methylmalate dehydratase large subunit: leuC; 3-isopropylmalate/(R)-2-methylmalate dehydratase small subunit: leuD.
(3) (2R,3S)-3-Isopropylmalate => 4-Methyl-2-oxopentanoate. (2R,3S)-3-Isopropylmalate + NAD+ <=> (2S)-2-Isopropyl-3-oxosuccinate + NADH + H+ (R04426, EC 1.1.1.85). Catalysed by 3-isopropylmalate dehydrogenase: leuB (K8P63_02400). Then: 4-Methyl-2-oxopentanoate + CO2 <=> (2S)-2-Isopropyl-3-oxosuccinate (R01652). Non-enzymatic.

Isoleucine biosynthesis, pyruvate => 2-oxobutanoate (module M00535, partly present):
(1) Pyruvate => (R)-2-Methylmalate. Reaction R07399. No gene is listed for this step.
(2) (R)-2-Methylmalate => 2-Methylmaleate. (R)-2-Methylmalate <=> 2-Methylmaleate + H2O (R03896, EC 4.2.1.35). Catalysed by 3-isopropylmalate/(R)-2-methylmalate dehydratase large subunit: leuC; 3-isopropylmalate/(R)-2-methylmalate dehydratase small subunit: leuD.
(3) 2-Methylmaleate => D-erythro-3-Methylmalate. 2-Methylmaleate + H2O <=> D-erythro-3-Methylmalate (R03898, EC 4.2.1.35). Catalysed by 3-isopropylmalate/(R)-2-methylmalate dehydratase large subunit: leuC; 3-isopropylmalate/(R)-2-methylmalate dehydratase small subunit: leuD.
(4) D-erythro-3-Methylmalate => 2-Oxobutanoate. 2-Oxobutanoate + CO2 + NADH + H+ <=> D-erythro-3-Methylmalate + NAD+ (R00994, EC 1.1.1.85). Catalysed by 3-isopropylmalate dehydrogenase: leuB.

Further reactions:
- L-Threonine => 2-Oxobutanoate. L-Threonine <=> 2-Oxobutanoate + Ammonia (R00996, EC 4.3.1.19). Catalysed by threonine dehydratase: K8P63_03100, K8P63_19115.
- L-Leucine <=> 4-Methyl-2-oxopentanoate. L-Leucine + 2-Oxoglutarate <=> 4-Methyl-2-oxopentanoate + L-Glutamate (R01090, EC 2.6.1.42). Catalysed by branched-chain amino acid aminotransferase: K8P63_18535.

Compounds on the reference map, across all species:
Pyruvate; Acetyl-CoA; 2-Oxobutanoate; L-Leucine; 3-Methyl-2-oxobutanoic acid; L-Valine; L-Threonine; 4-Methyl-2-oxopentanoate; L-Isoleucine; (S)-3-Methyl-2-oxopentanoic acid; 2-Methylmaleate; alpha-Isopropylmalate; (R)-2-Methylmalate; 2-Isopropylmaleate; 3-Hydroxy-3-methyl-2-oxobutanoic acid; (2S)-2-Isopropyl-3-oxosuccinate; (R)-2,3-Dihydroxy-3-methylbutanoate; (2R,3S)-3-Isopropylmalate; (S)-2-Aceto-2-hydroxybutanoate; (R)-2,3-Dihydroxy-3-methylpentanoate; (S)-2-Acetolactate; D-erythro-3-Methylmalate; (R)-3-Hydroxy-3-methyl-2-oxopentanoate

Modules complete in this genome:
- Valine/isoleucine biosynthesis, pyruvate => valine / 2-oxobutanoate => isoleucine (M00019)
- Isoleucine biosynthesis, threonine => 2-oxobutanoate => isoleucine (M00570)
- Leucine biosynthesis, 2-oxoisovalerate => 2-oxoisocaproate (M00432)

Related pathways:
- Glycine, serine and threonine metabolism; Valine, leucine and isoleucine degradation; Pyruvate metabolism
